Organism: Cucumis sativus
Source: MapMan bin assignment (MapMan store resource 536)

Genes assigned to this bin (5):
csav3_2g024430, csav3_2g024450, csav3_2g024460, csav3_6g004160, csav3_7g001240

MapMan bin: Solute transport > carrier-mediated transport > MFS superfamily > DHA-1 family > metal chelator transporter (TCR)
Identifier: 24.2.2.2.2
Parent bin: Solute transport > carrier-mediated transport > MFS superfamily > DHA-1 family
